# Odf1
Organism: Mus musculus (translated from human by orthology)
Identifier: A6H656

Regulation collected from pathway and interaction resources:
1. Signalling regulators without a cited paper, each activates Odf1: Cdk5, Cdk5r1 [Wang]
2. E2f4 (Transcription factor E2F4) regulates transcription of Odf1 [HTRIdb; PMID 17531812]
3. Foxp3 (Forkhead box protein P3) regulates transcription of Odf1 [HTRIdb; PMID 20554955]
4. Binding partners, no direction known: Spag5 [HPRD, SPIKE; PMID 11468777, 16713569]; Trip6 [HPRD, SPIKE; PMID 12533418, 16713569]